Phosphatidylethanolamine biosynthesis in Roseateles aquatilis

Class: Phospholipid metabolism. Proteins placed by automatic annotation (unreviewed entries).

Sub-pathway: phosphatidylethanolamine from CDP-diacylglycerol
Step 2 of 2: phosphatidylserine decarboxylase (EC 4.1.1.65). Genes: psd (CDN99_17025, A0A246J807)
  a 1,2-diacyl-sn-glycero-3-phospho-L-serine + H(+) = a 1,2-diacyl-sn-glycero-3-phosphoethanolamine + CO2 [RHEA:20828]

Not placed at a step:
Other members. Genes: psd (CDN99_17575, A0A246J5E2)
